Indole alkaloid biosynthesis in Gorilla gorilla gorilla
Subsystem of Path2Models BMID000000142517, a genome-scale metabolic model of Gorilla gorilla gorilla. It holds 1 reaction and 1 gene.
The model assigns no subsystems; reactions are grouped by the KEGG pathway of their KEGG reaction, so a group may be only a fragment of its pathway. Arrows are two-way because the pipeline did not curate directions.

reaction | equation | compartment | EC | gene rule | PMID
L-Tryptophan decarboxy-lyase | H(+) + L-tryptophan zwitterion <=> CO(2) + tryptaminium | intracellular | 4.1.1.28 | DDC | -